coenzyme B biosynthesis in Laminaria digitata
Subsystem of phaeogem Laminaria digitata MALE, a genome-scale metabolic model of Laminaria digitata. It holds 3 reactions and 4 genes.

reaction | equation | compartment | EC | gene rule | PMID
2-Hydroxybutane-1,2,4-tricarboxylate 2-oxoglutarate-lyase | 2-oxoglutarate + H2O + acetyl-CoA <=> H+ + (2R)-homocitrate + coenzyme A | cytosol | - | L_digitata_M_contig75623_2_1 | -
2-Hydroxybutane-1,2,4-tricarboxylate hydro-lyase | (2R)-homocitrate => cis-homoaconitate + H2O | cytosol | - | - | -
Homoisocitrate hydro-lyase | cis-homoaconitate + H2O => (1R,2S)-homoisocitrate | cytosol | - | L_digitata_M_contig128399_1_1 and L_digitata_M_contig4925_1_1 and L_digitata_M_contig139077_2_1 | -